S-adenosyl-L-methionine biosynthesis in Agromyces mariniharenae

Class: Amino-acid biosynthesis. Proteins placed by automatic annotation (unreviewed entries).

Sub-pathway: S-adenosyl-L-methionine from L-methionine
Step 1 of 1: methionine adenosyltransferase (EC 2.5.1.6). Genes: metK (FYC51_16710, A0A5S4V0E6)
  L-methionine + ATP + H2O = S-adenosyl-L-methionine + phosphate + diphosphate [RHEA:21080]
